Organism: Pantoea deleyi. Proteins placed by automatic annotation (unreviewed entries).

Sub-pathway: (S)-tetrahydrodipicolinate from L-aspartate
Step 1 of 4: aspartate kinase (EC 2.7.2.4). Genes: lysC (FJW01_02105, A0A506QQF9)
  L-aspartate + ATP = 4-phospho-L-aspartate + ADP [RHEA:23776]
Step 1 of 4: aspartate kinase (EC 2.7.2.4); homoserine dehydrogenase (EC 1.1.1.3). Genes: FJW01_05450 (A0A506QM97)
  L-aspartate + ATP = 4-phospho-L-aspartate + ADP [RHEA:23776]
  L-homoserine + NAD(+) = L-aspartate 4-semialdehyde + NADH + H(+) [RHEA:15757]
  L-homoserine + NADP(+) = L-aspartate 4-semialdehyde + NADPH + H(+) [RHEA:15761]
Step 1 of 4: aspartate kinase (EC 2.7.2.4); homoserine dehydrogenase (EC 1.1.1.3). Genes: thrA (FJW01_08805, A0A506QAT2)
  L-aspartate + ATP = 4-phospho-L-aspartate + ADP [RHEA:23776]
  L-homoserine + NADP(+) = L-aspartate 4-semialdehyde + NADPH + H(+) [RHEA:15761]
  L-homoserine + NAD(+) = L-aspartate 4-semialdehyde + NADH + H(+) [RHEA:15757]
Step 2 of 4: aspartate-semialdehyde dehydrogenase (EC 1.2.1.11). Genes: asd (FJW01_21290, A0A506PTB1)
  L-aspartate 4-semialdehyde + phosphate + NADP(+) = 4-phospho-L-aspartate + NADPH + H(+) [RHEA:24284]
Step 3 of 4: 4-hydroxy-tetrahydrodipicolinate synthase (EC 4.3.3.7). Genes: dapA (FJW01_07130, A0A506QBG5)
  L-aspartate 4-semialdehyde + pyruvate = (2S,4S)-4-hydroxy-2,3,4,5-tetrahydrodipicolinate + H2O + H(+) [RHEA:34171]
Step 4 of 4: 4-hydroxy-tetrahydrodipicolinate reductase (EC 1.17.1.8). Genes: dapB (FJW01_08715, A0A506QAR1)
  (S)-2,3,4,5-tetrahydrodipicolinate + NAD(+) + H2O = (2S,4S)-4-hydroxy-2,3,4,5-tetrahydrodipicolinate + NADH + H(+) [RHEA:35323]
  (S)-2,3,4,5-tetrahydrodipicolinate + NADP(+) + H2O = (2S,4S)-4-hydroxy-2,3,4,5-tetrahydrodipicolinate + NADPH + H(+) [RHEA:35331]

Sub-pathway: LL-2,6-diaminopimelate from (S)-tetrahydrodipicolinate (succinylase route)
Step 1 of 3: 2,3,4,5-tetrahydropyridine-2,6-dicarboxylate N-succinyltransferase (EC 2.3.1.117). Genes: dapD (FJW01_08145, A0A506QBW0)
  (S)-2,3,4,5-tetrahydrodipicolinate + succinyl-CoA + H2O = (S)-2-succinylamino-6-oxoheptanedioate + CoA [RHEA:17325]
Step 2 of 3: succinyldiaminopimelate transaminase (EC 2.6.1.17); acetylornithine transaminase (EC 2.6.1.11). Genes: argD (FJW01_20970, A0A506PRQ7), argD (FJW01_09795, A0A506Q8X6)
  N-succinyl-(2S,6S)-2,6-diaminopimelate + 2-oxoglutarate = (S)-2-succinylamino-6-oxoheptanedioate + L-glutamate [RHEA:11960]
  N(2)-acetyl-L-ornithine + 2-oxoglutarate = N-acetyl-L-glutamate 5-semialdehyde + L-glutamate [RHEA:18049]
Step 3 of 3: succinyl-diaminopimelate desuccinylase (EC 3.5.1.18). Genes: dapE (FJW01_07095, A0A506QD13)
  N-succinyl-(2S,6S)-2,6-diaminopimelate + H2O = (2S,6S)-2,6-diaminopimelate + succinate [RHEA:22608]

Sub-pathway: DL-2,6-diaminopimelate from LL-2,6-diaminopimelate
Step 1 of 1: diaminopimelate epimerase (EC 5.1.1.7). Genes: dapF (FJW01_20620, A0A506PUP5)
  (2S,6S)-2,6-diaminopimelate = meso-2,6-diaminopimelate [RHEA:15393]

Sub-pathway: L-lysine from DL-2,6-diaminopimelate
Step 1 of 1: diaminopimelate decarboxylase (EC 4.1.1.20). Genes: lysA (FJW01_17470, A0A506PXC8)
  meso-2,6-diaminopimelate + H(+) = L-lysine + CO2 [RHEA:15101]

Pathway: L-lysine biosynthesis via DAP pathway (amino-acid biosynthesis) in Pantoea deleyi.
